Pathway: Sulfur relay system - Sanguibacter sp. HDW7
KEGG pathway sanw04122
Organism: Sanguibacter sp. HDW7 (Prokaryotes > Bacteria > Actinomycetota > Sanguibacter)
Projected from a reference pathway through KEGG orthologs, so not all of it need apply to this organism.
Class: Genetic Information Processing > Folding, sorting and degradation

[Interactions and regulation (reference wiring, genes placed by orthology)]
- G7063_08810 [iscS]/G7063_10295 [iscS] activates G7063_03390 [TST]/G7063_08405 [TST].
- G7063_08810 [iscS]/G7063_10295 [iscS] activates G7063_00675 [tusA].
- G7063_14595 [moaD] binds G7063_14630 [moeZR].
- G7063_14595 [moaD] activates G7063_14590 [MOCS2B].
- G7063_08810 [iscS]/G7063_10295 [iscS] activates G7063_14630 [moeZR].

[Genes]
- G7063_08810: aminotransferase class V-fold PLP-dependent enzyme [K04487; EC 2.8.1.7]
- G7063_10295: cysteine desulfurase [K04487; EC 2.8.1.7]
- G7063_03390: sulfurtransferase [K01011; EC 2.8.1.1, 2.8.1.2]
- G7063_08405: sulfurtransferase [K01011; EC 2.8.1.1, 2.8.1.2]
- G7063_00675: sulfurtransferase TusA family protein [K04085; EC 2.8.1.-]
- mnmA (G7063_10290): tRNA 2-thiouridine(34) synthase MnmA [K00566; EC 2.8.1.13]
- G7063_14590: molybdenum cofactor biosynthesis protein MoaE [K03635; EC 2.8.1.12]
- moaA (G7063_14600): GTP 3',8-cyclase MoaA [K03639; EC 4.1.99.22]
- G7063_14595: MoaD/ThiS family protein [K03636]
- G7063_14630: adenylyltransferase/sulfurtransferase MoeZ [K21147; EC 2.7.7.80, 2.7.7.-, 2.8.1.11, 2.8.1.-]
- moaC (G7063_14610): cyclic pyranopterin monophosphate synthase MoaC [K03637; EC 4.6.1.17]
